One subsystem of EMBL GEMs Sphingomonas panacis DCY99, a genome-scale metabolic model of Sphingomonas panacis DCY99: 35 reactions and 14 genes.
The model file names no subsystems; reactions are grouped by the subsystem or pathway that their identifiers have in BiGG, VMH, KEGG or MetaCyc, so a group may be only a fragment of its pathway.

1. Acetaldehyde reversible transport
   Acetaldehyde [extracellular space] <-> Acetaldehyde [cytosol]
   Genes: none (spontaneous)

2. N-acetylneuraminate proton symport
   N-Acetylneuraminate [extracellular space] + H+ [extracellular space] -> N-Acetylneuraminate [cytosol] + H+ [cytosol]
   Genes: WP_069207250.1

3. 2 oxoglutarate reversible transport via symport
   2-Oxoglutarate [extracellular space] + H+ [extracellular space] <-> 2-Oxoglutarate [cytosol] + H+ [cytosol]
   Genes: WP_069207250.1

4. L arganine reversible transport via proton symport
   L-Arginine [extracellular space] + H+ [extracellular space] -> L-Arginine [cytosol] + H+ [cytosol]
   Genes: WP_069205588.1 or (WP_069204985.1 and WP_069205588.1)

5. ARGtiDF
   L-Arginine [extracellular space] <-> L-Arginine [cytosol]
   Genes: WP_069204985.1

6. Aspartate transport via proton symport (2 H)
   L-Aspartate [extracellular space] + 2 H+ [extracellular space] -> L-Aspartate [cytosol] + 2 H+ [cytosol]
   Genes: WP_083224406.1

7. Butyrate transport via proton symport, reversible
   Butyrate (n-C4:0) [extracellular space] + H+ [extracellular space] <-> Butyrate (n-C4:0) [cytosol] + H+ [cytosol]

8. Benzoate transport (diffusion)
   Benzoate [extracellular space] <-> Benzoate [cytosol]
   Genes: none (spontaneous)

9. CO2 transporter via diffusion
   CO2 [extracellular space] <-> CO2 [cytosol]
   Genes: none (spontaneous)

10. Deoxyadenosine transport in via proton symport
   Deoxyadenosine [extracellular space] + H+ [extracellular space] -> Deoxyadenosine [cytosol] + H+ [cytosol]
   Genes: WP_069203608.1

11. Deoxycytidine transport in via proton symport
   Deoxycytidine [extracellular space] + H+ [extracellular space] -> Deoxycytidine [cytosol] + H+ [cytosol]
   Genes: WP_069203608.1

12. Deoxyuridine transport in via proton symport
   Deoxyuridine [extracellular space] + H+ [extracellular space] -> Deoxyuridine [cytosol] + H+ [cytosol]
   Genes: WP_069203608.1

13. L-fucose transport via proton symport
   L-Fucose [extracellular space] + H+ [extracellular space] <-> L-Fucose [cytosol] + H+ [cytosol]
   Genes: WP_069206037.1

14. Fumarate transport via proton symport (2 H)
   Fumarate [extracellular space] + 2 H+ [extracellular space] -> Fumarate [cytosol] + 2 H+ [cytosol]
   Genes: WP_083224406.1

15. D-glucose transport in via proton symport
   D-Glucose [extracellular space] + H+ [extracellular space] -> D-Glucose [cytosol] + H+ [cytosol]
   Genes: WP_069203381.1

16. Glycolate transport via proton symport, reversible
   Glycolate [extracellular space] + H+ [extracellular space] <-> Glycolate [cytosol] + H+ [cytosol]

17. H2O transport via diffusion
   H2O [extracellular space] <-> H2O [cytosol]
   Genes: none (spontaneous)

18. H2St
   Hydrogen sulfide [extracellular space] <-> Hydrogen sulfide [cytosol]
   Genes: none (spontaneous)

19. Potassium reversible transport  via proton symport
   H+ [extracellular space] + Potassium [extracellular space] -> H+ [cytosol] + Potassium [cytosol]
   Genes: WP_083224442.1

20. Lactose transport via proton symport
   H+ [extracellular space] + Lactose [extracellular space] <-> H+ [cytosol] + Lactose [cytosol]

21. L lactate reversible transport via proton symport
   H+ [extracellular space] + L-Lactate [extracellular space] <-> H+ [cytosol] + L-Lactate [cytosol]
   Genes: WP_069205537.1

22. LYStiDF
   L-Lysine [extracellular space] <-> L-Lysine [cytosol]
   Genes: WP_069204985.1

23. Malate transport via proton symport (2 H)
   2 H+ [extracellular space] + L-Malate [extracellular space] -> 2 H+ [cytosol] + L-Malate [cytosol]
   Genes: WP_083224406.1

24. Sodium proton antiporter  HNA is 11
   Sodium [cytosol] + H+ [extracellular space] -> H+ [cytosol] + Sodium [extracellular space]
   Genes: WP_069204735.1 or WP_069207659.1

25. Ammonia reversible transport
   Ammonium [extracellular space] <-> Ammonium [cytosol]
   Genes: none (spontaneous)

26. NO transport (diffusion)
   Nitric oxide [extracellular space] <-> Nitric oxide [cytosol]

27. O2 transport  diffusion
   O2 [extracellular space] <-> O2 [cytosol]
   Genes: none (spontaneous)

28. Ornithine transport via diffusion
   Ornithine [extracellular space] <-> Ornithine [cytosol]
   Genes: WP_069204985.1

29. Phosphate reversible transport via symport
   H+ [extracellular space] + Phosphate [extracellular space] <-> H+ [cytosol] + Phosphate [cytosol]
   Genes: WP_069205284.1 or WP_069207467.1

30. L proline reversible transport via proton symport
   H+ [extracellular space] + L-Proline [extracellular space] <-> H+ [cytosol] + L-Proline [cytosol]
   Genes: WP_069207250.1

31. Pyruvate transport in via proton symport
   H+ [extracellular space] + Pyruvate [extracellular space] <-> H+ [cytosol] + Pyruvate [cytosol]
   Genes: WP_069205537.1

32. Spermidine transport out via proton antiport
   Spermidine [cytosol] + H+ [extracellular space] -> H+ [cytosol] + Spermidine [extracellular space]
   Genes: WP_069207161.1

33. Succinate transport via proton symport (2 H)
   2 H+ [extracellular space] + Succinate [extracellular space] -> 2 H+ [cytosol] + Succinate [cytosol]
   Genes: WP_083224406.1

34. Succinate transport via proton symport
   H+ [extracellular space] + Succinate [extracellular space] <-> H+ [cytosol] + Succinate [cytosol]
   Genes: WP_083224406.1

35. Uridine transport in via proton symport
   H+ [extracellular space] + Uridine [extracellular space] -> H+ [cytosol] + Uridine [cytosol]
   Genes: WP_069203608.1

Subsystem: Transport, extracellular